# TLR1,2

Organism: Bos taurus

## Subunits
Toll-like receptor 2 (TLR2, UniProt Q9GL66). Cooperates with LY96 to mediate the innate immune response to bacterial lipoproteins and other microbial cell wall components. Cooperates with TLR1 or TLR6 to mediate the innate immune response to bacterial lipoproteins or lipopeptides. Acts via MYD88 and TRAF6, leading to NF-kappa-B activation, cytokine secretion and the inflammatory response (By similarity). May also promote apoptosis in response to lipoproteins. Forms activation clusters composed of several receptors depending on the ligand, these clusters trigger signaling from the cell surface and subsequently are targeted to the Golgi in a lipid-raft dependent pathway. Forms the cluster TLR2:TLR6:CD14:CD36 in response to diacylated lipopeptides and TLR2:TLR1:CD14 in response to triacylated lipopeptides (By similarity).
Toll-like receptor 6 (TLR6, UniProt Q706D2). Participates in the innate immune response to Gram-positive bacteria and fungi. Specifically recognizes diacylated and, to a lesser extent, triacylated lipopeptides. In response to diacylated lipopeptides, forms the activation cluster TLR2:TLR6:CD14:CD36, this cluster triggers signaling from the cell surface and subsequently is targeted to the Golgi in a lipid-raft dependent pathway. Acts via MYD88 and TRAF6, leading to NF-kappa-B activation, cytokine secretion and the inflammatory response. Recognizes mycoplasmal macrophage-activating lipopeptide-2kD (MALP-2), soluble tuberculosis factor (STF), phenol-soluble modulin (PSM) and B.burgdorferi outer surface protein A lipoprotein (OspA-L) cooperatively with TLR2. In complex with TLR4, promotes sterile inflammation in monocytes/macrophages in response to oxidized low-density lipoprotein (oxLDL) or amyloid-beta 42. In this context, the initial signal is provided by oxLDL- or amyloid-beta 42-binding to CD36. This event induces the formation of a heterodimer of TLR4 and TLR6, which is rapidly internalized and triggers inflammatory response, leading to the NF-kappa-B-dependent production of CXCL1, CXCL2 and CCL9 cytokines, via MYD88 signaling pathway, and CCL5 cytokine, via TICAM1 signaling pathway, as well as IL1B secretion.

## Regulation
Liproproteins activates (+) TLR1,2
Monocyte differentiation antigen CD14 activates (+) TLR1,2
TLR1,2 activates (+) MYD88,IRAK (myddosome)